Glycolysis in Desulfomicrobium baculatum DSM 4028

Genome GCF_000023225.1 (Thermodesulfobacteriota); 13 of 18 orthologous groups present.

- Glk, Glucokinase (COG0837; EC 2.7.1.2): DBAC_RS02820 (WP_012805753.1, 321 aa)
  D-glucose + ATP = D-glucose 6-phosphate + ADP + H(+)
- Pgi, Glucose-6-phosphate isomerase (COG0166; EC 5.3.1.9): DBAC_RS14940 (WP_015775150.1, 541 aa)
  alpha-D-glucose 6-phosphate = beta-D-fructose 6-phosphate
- PfkA, 6-phosphofructokinase, ATP- or PPi-dependent (COG0205; EC 2.7.1.11;EC 2.7.1.90): DBAC_RS02745 (WP_012805738.1, 437 aa), DBAC_RS10650 (WP_015774304.1, 367 aa)
  beta-D-fructose 6-phosphate + ATP = beta-D-fructose 1,6-bisphosphate + ADP + H(+); beta-D-fructose 6-phosphate + diphosphate = beta-D-fructose 1,6-bisphosphate + phosphate + H(+)
- RbsK, 6-phosphofructokinase, ribokinase family (COG0524; EC 2.7.1.11): DBAC_RS07505 (WP_015773678.1, 331 aa), DBAC_RS14575 (WP_015775075.1, 320 aa)
  beta-D-fructose 6-phosphate + ATP = beta-D-fructose 1,6-bisphosphate + ADP + H(+)
- Fba, Fructose bisphosphate aldolase, class II (COG0191; EC 4.1.2.13): DBAC_RS00460 (WP_012805307.1, 307 aa)
  beta-D-fructose 1,6-bisphosphate = D-glyceraldehyde 3-phosphate + dihydroxyacetone phosphate
- FbaB, Fructose bisphosphate aldolase, class IA (COG1830; EC 4.1.2.13): DBAC_RS14055 (WP_015774972.1, 268 aa), DBAC_RS15565 (WP_015775274.1, 253 aa)
  beta-D-fructose 1,6-bisphosphate = D-glyceraldehyde 3-phosphate + dihydroxyacetone phosphate
- TpiA, Triosephosphate isomerase (COG0149; EC 5.3.1.1): DBAC_RS04475 (WP_015773098.1, 251 aa)
  D-glyceraldehyde 3-phosphate = dihydroxyacetone phosphate
- GapA, Glyceraldehyde-3-phosphate dehydrogenase (COG0057; EC 1.2.1.12): DBAC_RS00465 (WP_012805308.1, 331 aa), DBAC_RS14485 (WP_015775056.1, 339 aa)
  D-glyceraldehyde 3-phosphate + phosphate + NAD(+) = (2R)-3-phospho-glyceroyl phosphate + NADH + H(+)
- Pgk, 3-phosphoglycerate kinase (COG0126; EC 2.7.2.3): DBAC_RS04470 (WP_015773097.1, 393 aa)
  (2R)-3-phosphoglycerate + ATP = (2R)-3-phospho-glyceroyl phosphate + ADP
- GpmI, Phosphoglycerate mutase, BPG-independent (COG0696; EC 5.4.2.12): DBAC_RS04075 (WP_015773018.1, 510 aa)
  (2R)-2-phosphoglycerate = (2R)-3-phosphoglycerate
- ApgM, Phosphoglycerate mutase, BPG-independent, archaeal type (COG3635; EC 5.4.2.12): DBAC_RS16925 (WP_015775546.1, 396 aa)
  (2R)-2-phosphoglycerate = (2R)-3-phosphoglycerate
- Eno, Enolase (COG0148; EC 4.2.1.11): DBAC_RS16120 (WP_015775386.1, 430 aa)
  (2R)-2-phosphoglycerate = phosphoenolpyruvate + H2O
- PykF, Pyruvate kinase (COG0469; EC 2.7.1.40): DBAC_RS15085 (WP_043812895.1, 473 aa)
  pyruvate + ATP = phosphoenolpyruvate + ADP + H(+)
Not found in this genome: Hxk (COG5026), OxdD (COG2140), Pfk2 (COG4809), Fba1 (COG3588), GpmA (COG0588)
